Pathway: Pantothenate and CoA biosynthesis - Thermodesulfobacterium geofontis
KEGG pathway top00770
Organism: Thermodesulfobacterium geofontis (Prokaryotes > Bacteria > Thermodesulfobacteriota > Thermodesulfobacterium)
The steps and any description are KEGG's general ones. This genome's genes are matched to them by orthology.
Class: Metabolism > Metabolism of cofactors and vitamins

[Coenzyme A biosynthesis, pantothenate => CoA (module M00120, complete in this genome)]
Step 1: Pantothenate => D-4'-Phosphopantothenate. ATP + Pantothenate <=> ADP + D-4'-Phosphopantothenate (R03018, EC 2.7.1.33). Catalysed by type III pantothenate kinase: TOPB45_1471.
Step 2: D-4'-Phosphopantothenate => (R)-4'-Phosphopantothenoyl-L-cysteine. CTP + D-4'-Phosphopantothenate + L-Cysteine <=> CMP + Diphosphate + (R)-4'-Phosphopantothenoyl-L-cysteine (R04231, EC 6.3.2.5). Catalysed by phosphopantothenoylcysteine decarboxylase / phosphopantothenate---cysteine ligase: TOPB45_0422.
Step 3: (R)-4'-Phosphopantothenoyl-L-cysteine => Pantetheine 4'-phosphate. (R)-4'-Phosphopantothenoyl-L-cysteine <=> Pantetheine 4'-phosphate + CO2 (R03269, EC 4.1.1.36). Catalysed by phosphopantothenoylcysteine decarboxylase / phosphopantothenate---cysteine ligase: TOPB45_0422.
Step 4: Pantetheine 4'-phosphate <=> Dephospho-CoA. ATP + Pantetheine 4'-phosphate <=> Diphosphate + Dephospho-CoA (R03035, EC 2.7.7.3). Catalysed by pantetheine-phosphate adenylyltransferase: TOPB45_1207.
Step 5: Dephospho-CoA => CoA. ATP + Dephospho-CoA <=> ADP + CoA (R00130, EC 2.7.1.24). Catalysed by dephospho-CoA kinase: TOPB45_0158.

[Pantothenate biosynthesis, valine/L-aspartate => pantothenate (module M00119, partly present)]
Step 1: L-Valine <=> 3-Methyl-2-oxobutanoic acid. L-Valine + 2-Oxoglutarate <=> 3-Methyl-2-oxobutanoic acid + L-Glutamate (R01214, EC 2.6.1.42). Catalysed by branched-chain amino acid aminotransferase: TOPB45_0503.
Step 2: 3-Methyl-2-oxobutanoic acid => 2-Dehydropantoate. 5,10-Methylenetetrahydrofolate + 3-Methyl-2-oxobutanoic acid + H2O <=> Tetrahydrofolate + 2-Dehydropantoate (R01226, EC 2.1.2.11). Catalysed by 3-methyl-2-oxobutanoate hydroxymethyltransferase: TOPB45_0548.
Step 3: 2-Dehydropantoate <=> (R)-Pantoate. Reaction R02472. No gene is listed for this step.
Step 4: New starting compound: L-Aspartate => beta-Alanine. L-Aspartate <=> beta-Alanine + CO2 (R00489, EC 4.1.1.11). Catalysed by aspartate 1-decarboxylase: TOPB45_0204.
Step 5: (R)-Pantoate + beta-Alanine => Pantothenate. ATP + (R)-Pantoate + beta-Alanine <=> AMP + Diphosphate + Pantothenate (R02473, EC 6.3.2.1). Catalysed by pantoate--beta-alanine ligase: TOPB45_0205.

[Further reactions]
  Pantetheine 4'-phosphate <=> Dephospho-CoA. Dephospho-CoA + H2O <=> Pantetheine 4'-phosphate + AMP (R03036, EC 3.6.1.9). Catalysed by nucleoside triphosphate diphosphatase: TOPB45_1289.
  CoA + Apo-[acyl-carrier protein] => Acyl-carrier protein + Adenosine 3',5'-bisphosphate. CoA + Apo-[acyl-carrier protein] <=> Adenosine 3',5'-bisphosphate + Acyl-carrier protein (R01625, EC 2.7.8.7). Catalysed by holo-[acyl-carrier protein] synthase: TOPB45_0013.
  Pyruvate => (S)-2-Acetolactate. (S)-2-Acetolactate + CO2 <=> 2 Pyruvate (R00226, EC 2.2.1.6). Catalysed by acetolactate synthase I/II/III large subunit: TOPB45_1398; acetolactate synthase I/III small subunit: TOPB45_1399.
  (S)-2-Acetolactate => (R)-2,3-Dihydroxy-3-methylbutanoate. (R)-2,3-Dihydroxy-3-methylbutanoate + NADP+ <=> (S)-2-Acetolactate + NADPH + H+ (R04439, EC 1.1.1.86). Catalysed by ketol-acid reductoisomerase: TOPB45_0663.
  (R)-2,3-Dihydroxy-3-methylbutanoate => 3-Methyl-2-oxobutanoic acid. (R)-2,3-Dihydroxy-3-methylbutanoate <=> 3-Methyl-2-oxobutanoic acid + H2O (R04441, EC 4.2.1.9). Catalysed by dihydroxy-acid dehydratase: TOPB45_0036.
  Pantetheine => Pantetheine 4'-phosphate. ATP + Pantetheine <=> ADP + Pantetheine 4'-phosphate (R02971, EC 2.7.1.33). Catalysed by type III pantothenate kinase: TOPB45_1471.
  N-((R)-Pantothenoyl)-L-cysteine => (R)-4'-Phosphopantothenoyl-L-cysteine. ATP + N-((R)-Pantothenoyl)-L-cysteine <=> ADP + (R)-4'-Phosphopantothenoyl-L-cysteine (R04391, EC 2.7.1.33). Catalysed by type III pantothenate kinase: TOPB45_1471.

[Modules complete in this genome]
  Valine/isoleucine biosynthesis, pyruvate => valine / 2-oxobutanoate => isoleucine (M00019)
  Coenzyme A biosynthesis, pantothenate => CoA (M00120)
